Carbohydrate-active enzymes of one genome, by CAZy family (locus or protein name [GenBank protein]).
Glycoside Hydrolases (GH) in 101 proteins; GlycosylTransferases (GT) in 42 proteins; Carbohydrate Esterases (CE) in 4 proteins; Carbohydrate-Binding Modules (CBM) in 15 proteins

GH2
  NEE14_005135 (GalB) [WWV67362.1]
  NEE14_001120 (fragment) [WWV66625.1]
  NEE14_010320 [WWV65405.1]
  NEE14_003805 [WWV67122.1]
  NEE14_013040 [WWV65909.1]
  NEE14_013050 [WWV65911.1]
GH3
  NEE14_014015 [WWV66090.1]
  NEE14_000735 (Xyl3A) [WWV66552.1]
  NEE14_014480 [WWV66172.1]
GH13
  NEE14_014850 [WWV66237.1]
  NEE14_014010 [WWV66089.1]
  NEE14_008745 [WWV65129.1]
  NEE14_011230 (PulA) [WWV65567.1]
GH16
  NEE14_014000 [WWV66087.1]
GH20
  NEE14_014905 [WWV66248.1]
  NEE14_011435 [WWV65604.1]
  NEE14_002130 [WWV66811.1]
  NEE14_002985 [WWV66971.1]
  NEE14_011560 [WWV65629.1]
  NEE14_014925 [WWV66251.1]
  NEE14_003085 [WWV66989.1]
GH23
  NEE14_001900 [WWV66768.1]
GH23+CBM50
  NEE14_013150 [WWV65930.1]
  NEE14_000715 [WWV66548.1]
GH24
  NEE14_009350 [WWV65235.1]
  NEE14_006435 [WWV67595.1]
  NEE14_006960 [WWV67690.1]
GH27
  NEE14_000235 [WWV66457.1]
GH29
  NEE14_008655 [WWV65111.1]
  NEE14_013440 [WWV68020.1]
  NEE14_011700 [WWV65656.1]
  NEE14_007090 [WWV67971.1]
GH29+CBMnc+CBM32
  NEE14_008195 [WWV67911.1]
GH30
  NEE14_014520 [WWV66179.1]
  NEE14_008515 [WWV65085.1]
GH32
  NEE14_007785 [WWV67836.1]
GH33
  NEE14_010780 [WWV67999.1]
GH36
  NEE14_012790 [WWV68015.1]
GH38+CBM32
  NEE14_011565 [WWV65630.1]
GH43
  NEE14_012200 [WWV65751.1]
  NEE14_011670 [WWV65650.1]
  NEE14_011675 [WWV65651.1]
  NEE14_002340 [WWV66850.1]
GH43+CBM91
  NEE14_013355 [WWV65967.1]
GH51
  NEE14_004100 [WWV67176.1]
  NEE14_002845 [WWV66945.1]
  NEE14_004050 [WWV67168.1]
GH57
  NEE14_000305 [WWV66471.1]
GH73
  NEE14_012510 [WWV65809.1]
GH73+CBM50
  NEE14_004205 [WWV67197.1]
GH76
  NEE14_003580 [WWV67080.1]
GH78
  NEE14_005285 [WWV67387.1]
  NEE14_010175 [WWV65378.1]
  NEE14_006620 [WWV67628.1]
  NEE14_010170 [WWV65377.1]
  NEE14_010185 [WWV65380.1]
  NEE14_005525 [WWV67430.1]
  NEE14_009025 [WWV65181.1]
GH84
  NEE14_003305 [WWV67032.1]
GH88
  NEE14_001220 [WWV66644.1]
  NEE14_001280 [WWV66655.1]
GH92
  NEE14_010000 [WWV67995.1]
  NEE14_003725 [WWV67106.1]
  NEE14_002125 [WWV66810.1]
  NEE14_006040 [WWV67521.1]
  NEE14_009050 [WWV67986.1]
  NEE14_007980 [WWV67873.1]
  NEE14_000820 [WWV66569.1]
  NEE14_003560 [WWV67076.1]
  NEE14_011020 [WWV65527.1]
  NEE14_003555 [WWV67075.1]
  NEE14_009530 [WWV65269.1]
GH95
  NEE14_014025 [WWV66092.1]
  NEE14_000175 [WWV66445.1]
GH97
  NEE14_010085 [WWV65360.1]
  NEE14_011025 [WWV65528.1]
GH106
  NEE14_010190 [WWV65381.1]
  NEE14_007965 [WWV67870.1]
  NEE14_011630 [WWV65642.1]
  NEE14_010180 [WWV65379.1]
GH109
  NEE14_015680 [WWV66383.1]
GH110
  NEE14_013005 [WWV65903.1]
GH123
  NEE14_008890 [WWV65155.1]
GH125
  NEE14_014770 [WWV66222.1]
GH127
  NEE14_007725 [WWV67825.1]
  NEE14_009020 [WWV65180.1]
  NEE14_014660 [WWV66202.1]
GH130
  NEE14_001050 [WWV66612.1]
  NEE14_010095 [WWV65362.1]
GH133
  NEE14_000295 [WWV66469.1]
GH140
  NEE14_007985 [WWV67874.1]
GH159
  NEE14_010145 [WWV65372.1]
GH163
  NEE14_011145 [WWV65552.1]
GH171
  NEE14_009030 [WWV65182.1]
GH177
  NEE14_003815 [WWV67124.1]
GHnc
  NEE14_013650 [WWV66023.1]
  NEE14_001500 [WWV66697.1]
GT2
  NEE14_003730 [WWV67107.1]
  NEE14_012880 [WWV65878.1]
  NEE14_014805 [WWV66229.1]
  NEE14_000790 [WWV66563.1]
  NEE14_012360 [WWV65782.1]
  NEE14_012430 [WWV65794.1]
  NEE14_011990 [WWV65710.1]
  NEE14_014810 [WWV66230.1]
  NEE14_011995 [WWV65711.1]
  NEE14_012405 [WWV65789.1]
  NEE14_003480 [WWV67065.1]
  NEE14_015200 [WWV66296.1]
  NEE14_008770 [WWV65134.1]
  NEE14_010070 [WWV65357.1]
  NEE14_012375 [WWV65784.1]
  NEE14_005960 [WWV67509.1]
  NEE14_005250 [WWV67382.1]
  NEE14_014830 (fragment) [WWV66234.1]
  NEE14_003465 [WWV67063.1]
  NEE14_014815 [WWV66231.1]
GT3
  NEE14_007210 [WWV67733.1]
GT4
  NEE14_012865 [WWV65875.1]
  NEE14_012400 [WWV65788.1]
  NEE14_012380 [WWV65785.1]
  NEE14_000300 [WWV66470.1]
  NEE14_014820 [WWV66232.1]
  NEE14_012000 [WWV65712.1]
GT5
  NEE14_000880 (fragment) [WWV66580.1]
GT19
  NEE14_012670 (LpxB) [WWV65837.1]
GT28
  NEE14_010250 (MurG) [WWV65392.1]
GT30
  NEE14_008450 [WWV65073.1]
GT35
  NEE14_007205 (GlgP) [WWV67732.1]
GT51
  NEE14_002045 (MtgA) [WWV66795.1]
  NEE14_015650 [WWV66378.1]
  NEE14_003620 (PbpC) [WWV67940.1]
GT119
  NEE14_014625 (RodA) [WWV66195.1]
  NEE14_010255 [WWV65393.1]
GT128
  NEE14_014825 [WWV66233.1]
GTnc
  NEE14_015205 [WWV66297.1]
  NEE14_013235 [WWV65944.1]
  NEE14_012835 [WWV65869.1]
  NEE14_004710 [WWV67290.1]
CE4
  NEE14_012025 [WWV65717.1]
CE9
  NEE14_001140 (NagA) [WWV66629.1]
  NEE14_001135 (NagA) [WWV66628.1]
CE11
  NEE14_004230 [WWV67202.1]
CBM20+GH77
  NEE14_011240 [WWV65569.1]
CBM48+GH13
  NEE14_015550 [WWV66359.1]
CBM50+CBM50
  NEE14_013605 [WWV66015.1]
CBM50+CBM50+CBM50
  NEE14_000705 [WWV66546.1]
CBM51
  NEE14_002205 [WWV66826.1]
CBM67+GH78
  NEE14_005280 [WWV67956.1]
CBM93+GH33
  NEE14_000645 [WWV66534.1]
CBMnc
  NEE14_008575 [WWV65097.1]

Together, these records describe Parabacteroides absconsus AD58.